# Photosynthesis > photophosphorylation > cytochrome b6/f complex > assembly > CCB cytochrome b6 maturation system (system IV) > assembly factor (CCB1)

Organism: Physcomitrium patens
Source: MapMan bin assignment (MapMan store resource 542)

Genes assigned to this bin (1):
- pp3c2_10260v3.1

Identifier: 1.1.2.9.1.1
Parent bin: Photosynthesis > photophosphorylation > cytochrome b6/f complex > assembly > CCB cytochrome b6 maturation system (system IV)
